Metabolic network rhea_MOUSE of Mus musculus (Mouse): one group of reactions.

- H(+) (translocated) <=> H(+) [generic compartment 1]
- NADH + 2 H(+) + 13-cis-retinoate <=> 13-cis-retinal + NAD(+) + H2O [generic compartment 1]. Genes: Aldh1a1
- adenosine 3',5'-bisphosphate + H(+) + 3,3'-diiodo-L-thyronine sulfate <=> 3'-phosphoadenylyl sulfate + 3,3'-diiodo-L-thyronine [generic compartment 1]. Genes: Sult1b1
- kinetensin-(1-8) + L-leucine <=> kinetensin + H2O [generic compartment 1]. Genes: Ace2
- NADH + N-(2-carboxyethyl)spermidine + 2 H(+) <=> NAD(+) + spermine monoaldehyde + H2O [generic compartment 1]. Genes: Aldh9a1
- (8Z,11Z,14Z)-eicosatrienoyl-CoA + NADP(+) <=> NADPH + (2E,8Z,11Z,14Z)-eicosatetraenoyl-CoA + H(+) [generic compartment 1]. Genes: Tecr
- (7Z,10Z,13Z,16Z,19Z)-docosapentaenoyl-CoA + NADP(+) <=> NADPH + H(+) + (2E,7Z,10Z,13Z,16Z,19Z)-docosahexaenoyl-CoA [generic compartment 1]. Genes: Tecr
- all-trans-retinol <=> 9-cis-retinol [generic compartment 1]. Genes: Degs1
- all-trans-retinol <=> 13-cis-retinol [generic compartment 1]. Genes: Degs1
- CoA + H(+) + decanedioate <=> decanedioyl-CoA + H2O [generic compartment 1]. Genes: Acot8
- (E)-hex-2-en-1-ol + NAD(+) <=> NADH + (E)-hex-2-enal + H(+) [generic compartment 1]. Genes: Adh7
- thiocyanate + H(+) + H2O2 <=> hypothiocyanous acid + H2O [generic compartment 1]. Genes: Lpo
- (S)-3-hydroxyglutaryl-CoA <=> (2E)-glutaconyl-CoA + H2O [generic compartment 1]. Genes: Auh
- chenodeoxycholoyl-24-O-(beta-D-glucuronate) + UDP <=> UDP-alpha-D-glucuronate + chenodeoxycholate [generic compartment 1]. Genes: Ugt2a2
- adenosine 3',5'-bisphosphate + dopamine 4-O-sulfate + H(+) <=> 3'-phosphoadenylyl sulfate + dopamine [generic compartment 1]. Genes: Sult1b1
- lithocholate 3-sulfate + adenosine 3',5'-bisphosphate + H(+) <=> 3'-phosphoadenylyl sulfate + lithocholate [generic compartment 1]. Genes: Sult2a1
- (2S,6)-dimethylheptanoyl-CoA <=> (2R,6)-dimethylheptanoyl-CoA [generic compartment 1]. Genes: Amacr
- L-lysyl-[histone] + S-adenosyl-L-methionine <=> N(6)-methyl-L-lysyl-[histone] + S-adenosyl-L-homocysteine [generic compartment 1]. Genes: Hemk2
- 2 reduced [adrenodoxin] + 5beta-cholestane-3alpha,7alpha,12alpha-triol + O2 <=> 2 oxidized [adrenodoxin] + (25R)-5beta-cholestane-3alpha,7alpha,12alpha,26-tetrol + H2O [generic compartment 1]. Genes: Cyp27a1
- reduced [NADPH--hemoprotein reductase] + (24R)-hydroxycholesterol + O2 <=> oxidized [NADPH--hemoprotein reductase] + (24R)-7alpha-dihydroxycholesterol + H2O [generic compartment 1]. Genes: Cyp7a1
- N(6)-succinyl-L-lysyl-[protein] + CoA <=> L-lysyl-[protein] + succinyl-CoA [generic compartment 1]. Genes: Kat2a or Cpt1a
- 2-oxoglutarate + N-(2-aminobutanoyl)glycine <=> N-(4-carboxy-4-oxobutanoyl)-L-ethylglycylglycine + H2O [generic compartment 1]. Genes: Nit1
- rheaG:10742 + L-cysteine <=> rheaG:10744 + L-alanine [generic compartment 1]. Genes: Nfs1
- L-alanyl-tRNA(Thr) + H2O <=> tRNA(Thr) + L-alanine [generic compartment 1]. Genes: Dtd2
- N(6)-glutaryl-L-lysyl-[protein] + CoA <=> L-lysyl-[protein] + glutaryl-CoA [generic compartment 1]. Genes: Kat2a
- 3-O-(beta-D-galactosyl-(1->3)-beta-D-galactosyl-(1->4)-beta-D-xylosyl)-L-seryl-[protein] + ATP <=> 3-O-(beta-D-galactosyl-(1->3)-beta-D-galactosyl-(1->4)-beta-D-2-O-phosphoxylosyl)-L-seryl-[protein] + ADP [generic compartment 1]. Genes: Fam20b
- 2 oxidized [2Fe-2S]-[ferredoxin] + 3,4-dihydroxy-5-(all-trans-hexaprenyl)benzoate + H2O <=> 2 reduced [2Fe-2S]-[ferredoxin] + 4-hydroxy-3-(all-trans-hexaprenyl)benzoate + O2 [generic compartment 1]. Genes: Coq6
- L-lysyl-[lipoyl-carrier protein] + (R)-lipoyl-5'-AMP <=> N(6)-[(R)-lipoyl]-L-lysyl-[lipoyl-carrier protein] + AMP [generic compartment 1]. Genes: Lipt1
- 5-methylcytidine(72) in tRNA(Thr) + S-adenosyl-L-homocysteine <=> cytidine(72) in tRNA(Thr) + S-adenosyl-L-methionine [generic compartment 1]. Genes: Nsun6
- L-lysyl-[alpha-tubulin] + acetate <=> N(6)-acetyl-L-lysyl-[alpha-tubulin] + H2O [generic compartment 1]. Genes: Hdac6
- N(6)-methyl-L-lysyl(36)-[histone H3] + formaldehyde + CO2 + succinate <=> N(6),N(6)-dimethyl-L-lysyl(36)-[histone H3] + 2-oxoglutarate + O2 [generic compartment 1]. Genes: Kdm7a
- diphosphate + squalene + NAD(+) <=> NADH + H(+) + presqualene diphosphate [generic compartment 1]. Genes: Fdft1
- (2E)-octenedioyl-CoA + H2O <=> (3S)-hydroxyoctanedioyl-CoA [generic compartment 1]. Genes: Ehhadh
- NADH + 3-oxooctanedioyl-CoA + H(+) <=> NAD(+) + (3S)-hydroxyoctanedioyl-CoA [generic compartment 1]. Genes: Ehhadh
- N(6)-propanoyl-L-lysyl-[protein] + NAD(+) + H2O <=> L-lysyl-[protein] + nicotinamide + 3''-O-propanoyl-ADP-D-ribose [generic compartment 1]. Genes: Sirt1 or Sirt7
- GTP + ATP <=> diphosphate + pppGp(2'-5')A [generic compartment 1]. Genes: Cgas
- 2',3'-cGAMP + diphosphate <=> pppGp(2'-5')A [generic compartment 1]. Genes: Cgas
- N(6)-(2-hydroxyisobutanoyl)-L-lysyl-[protein] + CoA <=> L-lysyl-[protein] + 2-hydroxyisobutanoyl-CoA [generic compartment 1]. Genes: Ep300 or Kat5
- (2E)-tetradecenoyl-CoA <=> (3Z)-tetradecenoyl-CoA [generic compartment 1]. Genes: Eci1 or Eci2
- oxidized [electron-transfer flavoprotein] + propanoyl-CoA <=> reduced [electron-transfer flavoprotein] + acryloyl-CoA [generic compartment 1]. Genes: Acad8
- a 1,2-diacyl-sn-glycerol + CoA <=> an acyl-CoA + a 2-acylglycerol [generic compartment 1]. Genes: Awat2 or Mogat2 or Mogat1
- (9Z)-octadecenoyl-CoA + 1-hexadecanoyl-sn-glycero-3-phosphate <=> CoA + 1-hexadecanoyl-2-(9Z-octadecenoyl)-sn-glycero-3-phosphate [generic compartment 1]. Genes: Abhd5 or Gpat3 or Lclat1 or Lpcat2 or Agpat1 or Agpat2 or Agpat3 or Agpat5
- CoA + a 1,2-diacyl-sn-glycero-3-phospho-(1D-myo-inositol) <=> a 1-acyl-sn-glycero-3-phospho-(1D-myo-inositol) + an acyl-CoA [generic compartment 1]. Genes: Lclat1 or Mboat7
- CoA + a 1,2-diacyl-sn-glycero-3-phospho-(1'-sn-glycerol) <=> an acyl-CoA + 1-acyl-sn-glycero-3-phospho-(1'-sn-glycerol) [generic compartment 1]. Genes: Lclat1 or Lpcat1 or Gpam
- 1,2-dioctadecanoyl-sn-glycero-3-phosphate + H2O <=> 1,2-dioctadecanoyl-sn-glycerol + phosphate [generic compartment 1]. Genes: Lpin1
- 1-octadecanoyl-2-acyl-sn-glycero-3-phospho-1D-myo-inositol + CoA <=> octadecanoyl-CoA + a 2-acyl-sn-glycero-3-phospho-D-myo-inositol [generic compartment 1]. Genes: Lclat1
- (9Z)-octadecenoyl-CoA + a 1-acyl-sn-glycero-3-phosphocholine <=> CoA + a 1-acyl-2-(9Z)-octadecenoyl-sn-glycero-3-phosphocholine [generic compartment 1]. Genes: Lpcat4
- sphinganine + a fatty acid <=> an N-acylsphinganine + H2O [generic compartment 1]. Genes: Acer1 or Acer2 or Acer3
- an N-acyl-(4R)-4-hydroxysphinganine + H2O <=> (4R)-hydroxysphinganine + a fatty acid [generic compartment 1]. Genes: Acer3
- a 1-acyl-sn-glycero-3-phosphocholine + a cardiolipin <=> a 1,2-diacyl-sn-glycero-3-phosphocholine + 1'-[1,2-diacyl-sn-glycero-3-phospho],3'-[1-acyl-sn-glycero-3-phospho]-glycerol [generic compartment 1]. Genes: Tafazzin
- an N-acylsphing-4-enine + phosphate <=> an N-acylsphing-4-enine 1-phosphate + H2O [generic compartment 1]. Genes: Plpp1 or Plpp2 or Plpp3
- ADP + a 1-acyl-sn-glycero-3-phosphate <=> ATP + a 1-acyl-sn-glycerol [generic compartment 1]. Genes: Agk
- a fatty acid + glycerol <=> a 1-acylglycerol + H2O [generic compartment 1]. Genes: Ddhd2 or Mgll or Abhd16b
- 2 reduced [adrenodoxin] + cholesterol + O2 <=> 2 oxidized [adrenodoxin] + (22R)-hydroxycholesterol + H2O [generic compartment 1]. Genes: Cyp11a1
- 2 reduced [adrenodoxin] + (22R)-hydroxycholesterol + O2 <=> 2 oxidized [adrenodoxin] + (20R,22R)-20,22-dihydroxycholesterol + H2O [generic compartment 1]. Genes: Cyp11a1
- 2 reduced [adrenodoxin] + (20R,22R)-20,22-dihydroxycholesterol + O2 <=> 2 oxidized [adrenodoxin] + pregnenolone + 4-methylpentanal + 2 H2O [generic compartment 1]. Genes: Cyp11a1
- 2 reduced [adrenodoxin] + (25R)-3alpha,7alpha,12alpha-trihydroxy-5beta-cholestan-26-al + O2 <=> 2 oxidized [adrenodoxin] + (25R)-3alpha,7alpha,12alpha-trihydroxy-5beta-cholestan-26-oate + H2O [generic compartment 1]. Genes: Cyp27a1
- (9Z)-hexadecenoate + ethanolamine <=> N-(9Z-hexadecenoyl) ethanolamine + H2O [generic compartment 1]. Genes: Faah
- a fatty acid + a 1,2-diacylglycerol <=> a triacylglycerol + H2O [generic compartment 1]. Genes: Lipn or Pnpla2 or Lipa
- 3-oxohexadecasphinganine + CoA + CO2 <=> tetradecanoyl-CoA + H(+) + L-serine [generic compartment 1]. Genes: Sptlc1 or Sptlc3
- 3-oxotetradecasphinganine + CoA + CO2 <=> dodecanoyl-CoA + H(+) + L-serine [generic compartment 1]. Genes: Sptlc1 or Sptlc3
- dodecanoyl-CoA + sn-glycerol 3-phosphate <=> 1-dodecanoyl-sn-glycerol 3-phosphate + CoA [generic compartment 1]. Genes: Gpat3 or Gpam or Gpat4
- hexadecanoyl-CoA + 1-hexadecanoyl-sn-glycero-3-phospho-(1'-sn-glycerol) <=> CoA + 1,2-dihexadecanoyl-sn-glycero-3-phospho-(1'-sn-glycerol) [generic compartment 1]. Genes: Lclat1 or Lpcat1 or Lpgat1
- hexadecanoyl-CoA + 1-tetradecanoyl-sn-glycero-3-phospho-(1'-sn-glycerol) <=> CoA + 1-tetradecanoyl-2-hexadecanoyl-sn-glycero-3-phospho-(1'-sn-glycerol) [generic compartment 1]. Genes: Lpgat1
- hexadecanoyl-CoA + 1-octadecanoyl-sn-glycero-3-phospho-(1'-sn-glycerol) <=> CoA + 1-octadecanoyl-2-hexadecanoyl-sn-glycero-3-phospho-(1'-sn-glycerol) [generic compartment 1]. Genes: Lpgat1
- hexadecanoyl-CoA + 1-(9Z-octadecenoyl)-sn-glycero-3-phospho-(1'-sn-glycerol) <=> CoA + 1-(9Z-octadecenoyl)-2-hexadecanoyl-sn-glycero-3-phospho-(1'-sn-glycerol) [generic compartment 1]. Genes: Lpgat1
- hexadecanoyl-CoA + 1-hexadecanoyl-sn-glycero-3-phospho-(1D-myo-inositol) <=> CoA + 1,2-dihexadecanoyl-sn-glycero-3-phospho-(1D-myo-inositol) [generic compartment 1]. Genes: Lclat1
- octadecanoyl-CoA + 1-hexadecanoyl-sn-glycero-3-phospho-(1D-myo-inositol) <=> CoA + 1-hexadecanoyl-2-octadecanoyl-sn-glycero-3-phospho-(1D-myo-inositol) [generic compartment 1]. Genes: Lclat1
- (9Z)-octadecenoyl-CoA + 1-hexadecanoyl-sn-glycero-3-phospho-(1D-myo-inositol) <=> CoA + 1-hexadecanoyl-2-(9Z-octadecenoyl)-sn-glycero-3-phospho-(1D-myo-inositol) [generic compartment 1]. Genes: Lclat1
- octadecanoyl-CoA + 1-hexadecanoyl-sn-glycero-3-phospho-(1'-sn-glycerol) <=> CoA + 1-hexadecanoyl-2-octadecanoyl-sn-glycero-3-phospho-(1'-sn-glycerol) [generic compartment 1]. Genes: Lclat1 or Lpgat1
- (9Z)-octadecenoyl-CoA + 1-hexadecanoyl-sn-glycero-3-phospho-(1'-sn-glycerol) <=> CoA + 1-hexadecanoyl-2-(9Z-octadecenoyl)-sn-glycero-3-phospho-(1'-sn-glycerol) [generic compartment 1]. Genes: Lclat1 or Lpgat1
- CoA + 1-hexadecanoyl-2-(9Z,12Z-octadecadienoyl)-sn-glycero-3-phospho-(1'-sn-glycerol) <=> 1-hexadecanoyl-sn-glycero-3-phospho-(1'-sn-glycerol) + (9Z,12Z)-octadecadienoyl-CoA [generic compartment 1]. Genes: Lclat1
- octadecanoyl-CoA + 1-hexadecanoyl-sn-glycero-3-phosphate <=> CoA + 1-hexadecanoyl-2-octadecanoyl-sn-glycero-3-phosphate [generic compartment 1]. Genes: Agpat2
- (5Z,8Z,11Z,14Z)-eicosatetraenoyl-CoA + 1-hexadecanoyl-sn-glycero-3-phosphate <=> CoA + 1-hexadecanoyl-2-(5Z,8Z,11Z,14Z-eicosatetraenoyl)-sn-glycero-3-phosphate [generic compartment 1]. Genes: Agpat2 or Agpat3
- (5Z,8Z,11Z,14Z)-eicosatetraenoyl-CoA + 1-hexadecanoyl-sn-glycero-3-phosphocholine <=> CoA + 1-hexadecanoyl-2-(5Z,8Z,11Z,14Z-eicosatetraenoyl)-sn-glycero-3-phosphocholine [generic compartment 1]. Genes: Mboat7 or Lpcat3
- (9Z)-octadecenoyl-CoA + 1-hexadecanoyl-sn-glycero-3-phosphoethanolamine <=> CoA + 1-hexadecanoyl-2-(9Z-octadecenoyl)-sn-glycero-3-phosphoethanolamine [generic compartment 1]. Genes: Mboat1 or Mboat2
- (5Z,8Z,11Z,14Z)-eicosatetraenoyl-CoA + 1-hexadecanoyl-sn-glycero-3-phosphoethanolamine <=> CoA + 1-hexadecanoyl-2-(5Z,8Z,11Z,14Z-eicosatetraenoyl)-sn-glycero-3-phosphoethanolamine [generic compartment 1]. Genes: Lpcat3
- a 1,2-diacyl-sn-glycero-3-phosphoethanolamine + an N-acylsphing-4-enine <=> a 1,2-diacyl-sn-glycerol + an N-acylsphing-4-enine 1-phosphoethanolamine [generic compartment 1]. Genes: Samd8 or Sgms1 or Sgms2
- phosphocholine + a 1-O-alkyl-sn-glycerol <=> a 1-O-alkyl-sn-glycero-3-phosphocholine + H2O [generic compartment 1]. Genes: Enpp6
- (9Z)-octadecenoyl-CoA + 2 NADPH + 2 H(+) <=> CoA + 2 NADP(+) + (9Z)-octadecen-1-ol [generic compartment 1]. Genes: Far1
- CoA + 2 NADP(+) + (9Z,12Z)-octadecadien-1-ol <=> 2 NADPH + 2 H(+) + (9Z,12Z)-octadecadienoyl-CoA [generic compartment 1]. Genes: Far1
- (9Z)-octadecenoyl-CoA + sphinganine <=> CoA + H(+) + N-(9Z-octadecenoyl)-sphinganine [generic compartment 1]. Genes: Cers2 or Cers5
- N-(2-hydroxyoctadecanoyl)-sphinganine + CoA + H(+) <=> (2R)-2-hydroxyoctadecanoyl-CoA + sphinganine [generic compartment 1]. Genes: Cers1 or Cers3
- N-(2-hydroxydocosanoyl)-sphinganine + CoA + H(+) <=> sphinganine + 2-hydroxydocosanoyl-CoA [generic compartment 1]. Genes: Cers2 or Cers3
- CoA + H(+) + N-(2-hydroxytetracosanoyl)-sphinganine <=> sphinganine + 2-hydroxytetracosanoyl-CoA [generic compartment 1]. Genes: Cers2 or Cers3
- 2-hydroxyhexadecanoyl-CoA + sphinganine <=> N-(2-hydroxyhexadecanoyl)-sphinganine + CoA + H(+) [generic compartment 1]. Genes: Cers5
- (15Z)-tetracosenoyl-CoA + sphinganine <=> CoA + H(+) + N-(15Z-tetracosenoyl)-sphinganine [generic compartment 1]. Genes: Cers2
- CoA + N-(octacosanoyl)-sphinganine + H(+) <=> sphinganine + octacosanoyl-CoA [generic compartment 1]. Genes: Cers3
- CoA + an N-tetracosenoylsphinganine <=> sphinganine + tetracosenoyl-CoA [generic compartment 1]. Genes: Cers2
- CoA + N-hexacosenoylsphinganine <=> sphinganine + hexacosenoyl-CoA [generic compartment 1]. Genes: Cers2
- tetracosanoyl-CoA + heptadecasphing-4-enine <=> CoA + N-tetracosanoyl-heptadecasphing-4-enine + H(+) [generic compartment 1]. Genes: Cers2
- 2-hydroxytetracosenoyl-CoA + sphinganine <=> CoA + N-(2-hydroxytetracosenoyl)-sphinganine [generic compartment 1]. Genes: Cers2
- malonyl-CoA + (11Z,14Z,17Z,20Z,23Z)-hexacosapentaenoyl-CoA + H(+) <=> CoA + CO2 + 3-oxo-(13Z,16Z,19Z,22Z,25Z)-octacosapentaenoyl-CoA [generic compartment 1]. Genes: Elovl4
- (5Z,8Z,11Z,14Z)-eicosatetraenoyl-CoA + 1-octadecanoyl-sn-glycero-3-phospho-(1D-myo-inositol) <=> CoA + 1-octadecanoyl-2-(5Z,8Z,11Z,14Z-eicosatetraenoyl)-sn-glycero-3-phospho-(1D-myo-inositol) [generic compartment 1]. Genes: Mboat7
- malonyl-CoA + (13Z,16Z,19Z,22Z,25Z)-octacosapentaenoyl-CoA + H(+) <=> CoA + CO2 + 3-oxo-(15Z,18Z,21Z,24Z,27Z)-triacontapentaenoyl-CoA [generic compartment 1]. Genes: Elovl4
- malonyl-CoA + (15Z,18Z,21Z,24Z,27Z)-triacontapentaenoyl-CoA + H(+) <=> CoA + CO2 + 3-oxo-(17Z,20Z,23Z,26Z,29Z)-dotriacontapentaenoyl-CoA [generic compartment 1]. Genes: Elovl4
- malonyl-CoA + (17Z,20Z,23Z,26Z,29Z)-dotriacontapentaenoyl-CoA + H(+) <=> CoA + CO2 + 3-oxo-(19Z,22Z,25Z,28Z,31Z)-tetratriacontapentaenoyl-CoA [generic compartment 1]. Genes: Elovl4
- malonyl-CoA + (19Z,22Z,25Z,28Z,31Z)-tetratriacontapentaenoyl-CoA + H(+) <=> CoA + CO2 + 3-oxo-(21Z,24Z,27Z,30Z,33Z)-hexatriacontapentaenoyl-CoA [generic compartment 1]. Genes: Elovl4
- malonyl-CoA + (21Z,24Z,27Z,30Z,33Z)-hexatriacontapentaenoyl-CoA + H(+) <=> CoA + CO2 + 3-oxo-(23Z,26Z,29Z,32Z,35Z)-octatriacontapentaenoyl-CoA [generic compartment 1]. Genes: Elovl4
- malonyl-CoA + (11Z,14Z,17Z,20Z)-hexacosatetraenoyl-CoA + H(+) <=> CoA + CO2 + (13Z,16Z,19Z,22Z)-3-oxooctacosatetraenoyl-CoA [generic compartment 1]. Genes: Elovl4
- malonyl-CoA + (13Z,16Z,19Z,22Z)-octacosatetraenoyl-CoA + H(+) <=> CoA + CO2 + 3-oxo-(15Z,18Z,21Z,24Z)-triacontatetraenoyl-CoA [generic compartment 1]. Genes: Elovl4
- malonyl-CoA + (15Z,18Z,21Z,24Z)-triacontatetraenoyl-CoA + H(+) <=> CoA + CO2 + 3-oxo-(17Z,20Z,23Z,26Z)-dotriacontatetraenoyl-CoA [generic compartment 1]. Genes: Elovl4
- malonyl-CoA + (17Z,20Z,23Z,26Z)-dotriacontatetraenoyl-CoA + H(+) <=> CoA + CO2 + 3-oxo-(19Z,22Z,25Z,28Z)-tetratriacontatetraenoyl-CoA [generic compartment 1]. Genes: Elovl4
- malonyl-CoA + (19Z,22Z,25Z,28Z)-tetratriacontatetraenoyl-CoA + H(+) <=> CoA + CO2 + 3-oxo-(21Z,24Z,27Z,30Z)-hexatriacontatetraenoyl-CoA [generic compartment 1]. Genes: Elovl4
- malonyl-CoA + (21Z,24Z,27Z,30Z)-hexatriacontatetraenoyl-CoA + H(+) <=> CoA + CO2 + 3-oxo-(23Z,26Z,29Z,32Z)-octatriacontatetraenoyl-CoA [generic compartment 1]. Genes: Elovl4
- 2 Fe(II)-[cytochrome b5] + hexadecanoyl-CoA + O2 <=> 2 Fe(III)-[cytochrome b5] + (9Z)-hexadecenoyl-CoA + 2 H2O [generic compartment 1]. Genes: Scd2 or Scd4 or Scd3
- (4Z,7Z,10Z,13Z,16Z,19Z)-docosahexaenoyl-CoA + malonyl-CoA + H(+) <=> CoA + CO2 + 3-oxo-(6Z,9Z,12Z,15Z,18Z,21Z)-tetracosahexaenoyl-CoA [generic compartment 1]. Genes: Elovl4
- malonyl-CoA + (8Z,11Z,14Z,17Z,20Z,23Z)-hexacosahexaenoyl-CoA + H(+) <=> CoA + CO2 + 3-oxo-(10Z,13Z,16Z,19Z,22Z,25Z)-octacosahexaenoyl-CoA [generic compartment 1]. Genes: Elovl4
- malonyl-CoA + (10Z,13Z,16Z,19Z,22Z,25Z)-octacosahexaenoyl-CoA + H(+) <=> CoA + CO2 + 3-oxo-(12Z,15Z,18Z,21Z,24Z,27Z)-triacontahexaenoyl-CoA [generic compartment 1]. Genes: Elovl4
- malonyl-CoA + (12Z,15Z,18Z,21Z,24Z,27Z)-triacontahexaenoyl-CoA + H(+) <=> CoA + CO2 + 3-oxo-(14Z,17Z,20Z,23Z,26Z,29Z)-dotriacontahexaenoyl-CoA [generic compartment 1]. Genes: Elovl4
- malonyl-CoA + (14Z,17Z,20Z,23Z,26Z,29Z)-dotriacontahexaenoyl-CoA + H(+) <=> CoA + CO2 + 3-oxo-(16Z,19Z,22Z,25Z,28Z,31Z)-tetratriacontahexaenoyl-CoA [generic compartment 1]. Genes: Elovl4
- malonyl-CoA + (16Z,19Z,22Z,25Z,28Z,31Z)-tetratriacontahexaenoyl-CoA + H(+) <=> CoA + CO2 + 3-oxo-(18Z,21Z,24Z,27Z,30Z,33Z)-hexatriacontahexaenoyl-CoA [generic compartment 1]. Genes: Elovl4
- 2 Fe(II)-[cytochrome b5] + (9Z,12Z,15Z,18Z,21Z)-tetracosapentaenoyl-CoA + O2 <=> 2 Fe(III)-[cytochrome b5] + (6Z,9Z,12Z,15Z,18Z,21Z)-tetracosahexaenoyl-CoA + 2 H2O [generic compartment 1]. Genes: Fads2
- (5Z,8Z,11Z,14Z)-eicosatetraenoyl-CoA + a 1-acyl-sn-glycero-3-phospho-(1D-myo-inositol) <=> CoA + a 1-acyl-2-(5Z,8Z,11Z,14Z-eicosatetraenoyl)-sn-glycero-3-phospho-(1D-myo-inositol) [generic compartment 1]. Genes: Agpat3 or Mboat7
- tetracosanoyl-CoA + sphing-4-enine <=> CoA + N-tetracosanoyl-sphing-4-enine + H(+) [generic compartment 1]. Genes: Cers2
- CoA + N-(tetracosenoyl)-sphing-4-enine <=> sphing-4-enine + tetracosenoyl-CoA [generic compartment 1]. Genes: Cers2 or Cers5
- (9Z)-octadecenoyl-CoA + 1-(9Z,12Z)-octadecadienoyl-sn-glycero-3-phosphate <=> CoA + 1-(9Z,12Z)-octadecadienoyl-2-(9Z)-octadecenoyl-sn-glycero-3-phosphate [generic compartment 1]. Genes: Lclat1
- 1-(9Z,12Z,15Z)-octadecatrienoyl-sn-glycero-3-phosphate + (9Z)-octadecenoyl-CoA <=> CoA + 1-(9Z,12Z,15Z)-octadecatrienoyl-2-(9Z)-octadecenoyl-sn-glycero-3-phosphate [generic compartment 1]. Genes: Gpat3 or Lclat1 or Agpat1 or Agpat2
- hexadecanoyl-CoA + 1-(9Z-octadecenoyl)-sn-glycero-3-phosphate <=> CoA + 1-(9Z)-octadecenoyl-2-hexadecanoyl-sn-glycero-3-phosphate [generic compartment 1]. Genes: Pnpla3 or Abhd5 or Gpat3 or Lclat1 or Lpcat2 or Agpat1 or Agpat2
- octadecanoyl-CoA + 1-(9Z-octadecenoyl)-sn-glycero-3-phosphate <=> CoA + 1-(9Z-octadecenoyl)-2-octadecanoyl-sn-glycero-3-phosphate [generic compartment 1]. Genes: Abhd5 or Gpat3 or Lclat1 or Agpat1 or Agpat3 or Agpat5
- 1-heptadecanoyl-sn-glycero-3-phosphate + (9Z)-octadecenoyl-CoA <=> CoA + 1-heptadecanoyl-2-(9Z)-octadecenoyl-sn-glycero-3-phosphate [generic compartment 1]. Genes: Lpcat2 or Agpat5
- heptadecanoyl-CoA + 1-(9Z-octadecenoyl)-sn-glycero-3-phosphate <=> CoA + 1-(9Z)-octadecenoyl-2-heptadecanoyl-sn-glycero-3-phosphate [generic compartment 1]. Genes: Lpcat2 or Agpat1 or Agpat2 or Agpat3 or Agpat5
- CoA + 1-(9Z)-octadecenoyl-2-(9Z,12Z)-octadecadienoyl-sn-glycero-3-phosphate <=> 1-(9Z-octadecenoyl)-sn-glycero-3-phosphate + (9Z,12Z)-octadecadienoyl-CoA [generic compartment 1]. Genes: Pnpla3 or Gpat3 or Lpcat2 or Agpat1 or Agpat2 or Agpat3
- (9Z)-octadecenoyl-CoA + 1-octadecanoyl-sn-glycero-3-phosphate <=> CoA + 1-octadecanoyl-2-(9Z-octadecenoyl)-sn-glycero-3-phosphate [generic compartment 1]. Genes: Abhd5 or Lpcat2 or Agpat3 or Agpat5
- tetradecanoyl-CoA + 1-(9Z-octadecenoyl)-sn-glycero-3-phosphate <=> CoA + 1-(9Z)-octadecenoyl-2-tetradecanoyl-sn-glycero-3-phosphate [generic compartment 1]. Genes: Gpat3 or Lpcat2 or Agpat1 or Agpat2 or Agpat5
- CoA + 1-(9Z)-octadecenoyl-2-pentadecanoyl-sn-glycero-3-phosphate <=> pentadecanoyl-CoA + 1-(9Z-octadecenoyl)-sn-glycero-3-phosphate [generic compartment 1]. Genes: Lpcat2 or Agpat1 or Agpat2 or Agpat3 or Agpat5
- 1-(6Z,9Z,12Z-octadecatrienoyl)-sn-glycero-3-phosphate + (9Z)-octadecenoyl-CoA <=> CoA + (6Z,9Z,12Z)-octadecatrienoyl-2-(9Z)-octadecenoyl-sn-glycero-3-phosphate [generic compartment 1]. Genes: Gpat3 or Agpat1 or Agpat2
- 1-eicosanoyl-sn-glycero-3-phosphate + (9Z)-octadecenoyl-CoA <=> CoA + 1-eicosanoyl-2-(9Z)-octadecenoyl-sn-glycero-3-phosphate [generic compartment 1]. Genes: Agpat1 or Agpat2
- (9Z)-octadecenoyl-CoA + 1-tetradecanoyl-sn-glycerol 3-phosphate <=> CoA + 1-tetradecanoyl-2-(9Z)-octadecenoyl-sn-glycero-3-phosphate [generic compartment 1]. Genes: Gpat3 or Agpat1 or Agpat2
- CoA + 1-(9Z,12Z)-octadecadienoyl-sn-glycero-3-phosphate <=> sn-glycerol 3-phosphate + (9Z,12Z)-octadecadienoyl-CoA [generic compartment 1]. Genes: Gpat3 or Gpam or Gpat4
- (9Z,12Z,15Z,18Z,21Z)-tetracosapentaenoyl-CoA + malonyl-CoA + H(+) <=> CoA + CO2 + 3-oxo-(11Z,14Z,17Z,20Z,23Z)-hexacosapentaenoyl-CoA [generic compartment 1]. Genes: Elovl4
- CoA + 1-(9Z-octadecenoyl)-2-(9Z,12Z-octadienoyl)-sn-glycero-3-phospho-L-serine <=> 1-(9Z-octadecenoyl)-sn-glycero-3-phospho-L-serine + (9Z,12Z)-octadecadienoyl-CoA [generic compartment 1]. Genes: Mboat1 or Lpcat3
- (5Z,8Z,11Z,14Z)-eicosatetraenoyl-CoA + 1-(9Z-octadecenoyl)-sn-glycero-3-phospho-L-serine <=> CoA + 1-(9Z-octadecenoyl)-2-(5Z,8Z,11Z,14Z-eicosatetraenoyl)-sn-glycero-3-phospho-L-serine [generic compartment 1]. Genes: Agpat3 or Agpat5 or Lpcat3
- hexadecanoyl-CoA + 1-(9Z-octadecenoyl)-sn-glycero-3-phosphocholine <=> CoA + 1-(9Z-octadecenoyl)-2-hexadecanoyl-sn-glycero-3-phosphocholine [generic compartment 1]. Genes: Lpcat1 or Lpcat3
- (9Z)-octadecenoyl-CoA + 1-(9Z-octadecenoyl)-sn-glycero-3-phosphocholine <=> CoA + 1,2-di-(9Z-octadecenoyl)-sn-glycero-3-phosphocholine [generic compartment 1]. Genes: Agpat5 or Lpcat3
- CoA + 1-(9Z)-octadecenoyl-2-(9Z,12Z)-octadecadienoyl-sn-glycero-3-phosphocholine <=> 1-(9Z-octadecenoyl)-sn-glycero-3-phosphocholine + (9Z,12Z)-octadecadienoyl-CoA [generic compartment 1]. Genes: Lpcat3
- (5Z,8Z,11Z,14Z)-eicosatetraenoyl-CoA + 1-(9Z-octadecenoyl)-sn-glycero-3-phosphocholine <=> CoA + 1-(9Z)-octadecenoyl-2-(5Z,8Z,11Z,14Z)-icosatetraenoyl-sn-glycero-3-phosphocholine [generic compartment 1]. Genes: Agpat3 or Agpat5 or Lpcat3
- CoA + 1-(9Z-octadecenoyl)-2-(9Z-hexadecenoyl)-sn-glycero-3-phospho-L-serine <=> (9Z)-hexadecenoyl-CoA + 1-(9Z-octadecenoyl)-sn-glycero-3-phospho-L-serine [generic compartment 1]. Genes: Mboat1
- octadecanoyl-CoA + 1-(9Z-octadecenoyl)-sn-glycero-3-phospho-L-serine <=> CoA + 1-(9Z-octadecenoyl)-2-octadecanoyl-sn-glycero-3-phospho-L-serine [generic compartment 1]. Genes: Lpgat1 or Mboat1
- (9Z)-octadecenoyl-CoA + 1-(9Z-octadecenoyl)-sn-glycero-3-phospho-L-serine <=> CoA + 1,2-di-(9Z)-octadecenoyl-sn-glycero-3-phospho-L-serine [generic compartment 1]. Genes: Agpat5 or Mboat1 or Lpcat3
- CoA + 1-hexadecanoyl-2-(9Z)-hexadecenoyl-sn-glycero-3-phosphoethanolamine <=> (9Z)-hexadecenoyl-CoA + 1-hexadecanoyl-sn-glycero-3-phosphoethanolamine [generic compartment 1]. Genes: Mboat2
- (9Z)-octadecenoyl-CoA + a 1-acyl-sn-glycero-3-phosphate <=> CoA + a 1-acyl-2-(9Z-octadecenoyl)-sn-glycero-3-phosphate [generic compartment 1]. Genes: Lclat1
- (5Z,8Z,11Z,14Z)-eicosatetraenoyl-CoA + 1-(9Z-octadecenoyl)-sn-glycero-3-phosphate <=> CoA + 1-(9Z)-octadecenoyl-2-(5Z,8Z,11Z,14Z)-eicosatetraenoyl-sn-glycero-3-phosphate [generic compartment 1]. Genes: Pnpla3 or Abhd5 or Gpat2 or Agpat1 or Agpat3 or Agpat5
- eicosanoyl-CoA + 1-(9Z-octadecenoyl)-sn-glycero-3-phosphate <=> CoA + 1-(9Z)-octadecenoyl-2-eicosanoyl-sn-glycero-3-phosphate [generic compartment 1]. Genes: Abhd5
- (9Z)-octadecenoyl-CoA + 1-(5Z,8Z,11Z,14Z-eicosatetraenoyl)-sn-glycero-3-phosphate <=> CoA + 1-(5Z,8Z,11Z,14Z)-eicosatetraenoyl-2-(9Z)-octadecenoyl-sn-glycero-3-phosphate [generic compartment 1]. Genes: Abhd5 or Gpat3 or Agpat5
- (4Z,7Z,10Z,13Z,16Z,19Z)-docosahexaenoyl-CoA + 1-hexadecanoyl-sn-glycero-3-phosphocholine <=> CoA + 1-hexadecanoyl-2-(4Z,7Z,10Z,13Z,16Z,19Z-docosahexaenoyl)-sn-glycero-3-phosphocholine [generic compartment 1]. Genes: Lpcat1
- (5Z,8Z,11Z,14Z)-eicosatetraenoyl-CoA + 1-octadecanoyl-sn-glycero-3-phosphocholine <=> CoA + 1-octadecanoyl-2-(5Z,8Z,11Z,14Z-eicosatetraenoyl)-sn-glycero-3-phosphocholine [generic compartment 1]. Genes: Lpcat3
- (5Z,8Z,11Z,14Z)-eicosatetraenoyl-CoA + 1-dodecanoyl-sn-glycero-3-phosphocholine <=> CoA + 1-dodecanoyl-2-(5Z,8Z,11Z,14Z)-eicosatetraenoyl-sn-glycero-3-phosphocholine [generic compartment 1]. Genes: Lpcat3
- (5Z,8Z,11Z,14Z)-eicosatetraenoyl-CoA + 1-eicosanoyl-sn-glycero-3-phosphocholine <=> CoA + 1-eicosanoyl-2-(5Z,8Z,11Z,14Z)-eicosatetraenoyl-sn-glycero-3-phosphocholine [generic compartment 1]. Genes: Lpcat3
- (5Z,8Z,11Z,14Z)-eicosatetraenoyl-CoA + 1-(9Z-octadecenoyl)-sn-glycero-3-phosphoethanolamine <=> CoA + 1-(9Z)-octadecenoyl-2-(5Z,8Z,11Z,14Z)-eicosatetraenoyl-sn-glycero-3-phosphoethanolamine [generic compartment 1]. Genes: Lpcat3
- CoA + 1-(9Z)-octadecenoyl-2-(9Z,12Z)-octadecadienoyl-sn-glycero-3-phosphoethanolamine <=> 1-(9Z-octadecenoyl)-sn-glycero-3-phosphoethanolamine + (9Z,12Z)-octadecadienoyl-CoA [generic compartment 1]. Genes: Lpcat3
- hexadecanoyl-CoA + 1-dodecanoyl-sn-glycero-3-phosphocholine <=> CoA + 1-dodecanoyl-2-hexadecanoyl-sn-glycero-3-phosphocholine [generic compartment 1]. Genes: Lpcat1 or Lpcat3
- dodecanoyl-CoA + 1-hexadecanoyl-sn-glycero-3-phosphocholine <=> CoA + 1-hexadecanoyl-2-dodecanoyl-sn-glycero-3-phosphocholine [generic compartment 1]. Genes: Lpcat1 or Lpcat3
- (9Z)-octadecenoyl-CoA + 1-octadecanoyl-sn-glycero-3-phosphocholine <=> CoA + 1-octadecanoyl-2-(9Z-octadecenoyl)-sn-glycero-3-phosphocholine [generic compartment 1]. Genes: Mboat2
- (9Z)-octadecenoyl-CoA + 1-octadecanoyl-sn-glycero-3-phosphoethanolamine <=> CoA + 1-octadecanoyl-2-(9Z-octadecenoyl)-sn-glycero-3-phosphoethanolamine [generic compartment 1]. Genes: Mboat1 or Mboat2
- hexadecanoyl-CoA + 1-octadecanoyl-sn-glycero-3-phosphocholine <=> CoA + 1-octadecanoyl-2-hexadecanoyl-sn-glycero-3-phosphocholine [generic compartment 1]. Genes: Lpcat1 or Lpcat3
- (9Z)-octadecenoyl-CoA + 1-hexadecanoyl-sn-glycero-3-phospho-L-serine <=> CoA + 1-hexadecanoyl-2-(9Z-octadecenoyl)-sn-glycero-3-phospho-L-serine [generic compartment 1]. Genes: Lpcat4 or Lpcat3
- CoA + 1-hexadecanoyl-2-(9Z,12Z-octadecadienoyl)-sn-glycero-3-phospho-L-serine <=> (9Z,12Z)-octadecadienoyl-CoA + 1-hexadecanoyl-sn-glycero-3-phospho-L-serine [generic compartment 1]. Genes: Lpcat3
- (5Z,8Z,11Z,14Z)-eicosatetraenoyl-CoA + 1-hexadecanoyl-sn-glycero-3-phospho-L-serine <=> CoA + 1-hexadecanoyl-2-(5Z,8Z,11Z,14Z-eicosatetraenoyl)-sn-glycero-3-phospho-L-serine [generic compartment 1]. Genes: Lpcat3
- (5Z,8Z,11Z,14Z)-eicosatetraenoyl-CoA + a 1-acyl-sn-glycero-3-phosphocholine <=> CoA + 1-acyl-2-(5Z,8Z,11Z,14Z-eicosatetraenoyl)-sn-glycero-3-phosphocholine [generic compartment 1]. Genes: Lpcat3
- a 1-acyl-sn-glycero-3-phosphocholine + (9Z,12Z)-octadecadienoyl-CoA <=> CoA + 1-acyl-2-(9Z,12Z)-octadecadienoyl-sn-glycero-3-phosphocholine [generic compartment 1]. Genes: Lpcat3
- CoA + 1-acyl-2-(9Z,12Z-octadecadienoyl)-sn-glycero-3-phospho-L-serine <=> a 1-acyl-sn-glycero-3-phospho-L-serine + (9Z,12Z)-octadecadienoyl-CoA [generic compartment 1]. Genes: Lpcat3
- (5Z,8Z,11Z,14Z)-eicosatetraenoyl-CoA + a 1-acyl-sn-glycero-3-phospho-L-serine <=> CoA + 1-acyl-2-(5Z,8Z,11Z,14Z-eicosatetraenoyl)-sn-glycero-3-phospho-L-serine [generic compartment 1]. Genes: Lpcat3
- (5Z,8Z,11Z,14Z)-eicosatetraenoyl-CoA + a 1-acyl-sn-glycero-3-phosphoethanolamine <=> CoA + 1-acyl-2-(5Z,8Z,11Z,14Z)-eicosatetraenoyl-sn-glycero-3-phosphoethanolamine [generic compartment 1]. Genes: Lpcat4 or Lpcat3
- a 1-acyl-sn-glycero-3-phosphoethanolamine + (9Z,12Z)-octadecadienoyl-CoA <=> CoA + 1-acyl-2-(9Z,12Z)-octadecadienoyl-sn-glycero-3-phosphoethanolamine [generic compartment 1]. Genes: Lpcat3
- dodecanoyl-CoA + 1-(9Z-octadecenoyl)-sn-glycero-3-phosphate <=> CoA + 1-(9Z)-octadecenoyl-2-dodecanoyl-sn-glycero-3-phosphate [generic compartment 1]. Genes: Agpat1
- nonadecanoyl-CoA + 1-(9Z-octadecenoyl)-sn-glycero-3-phosphate <=> CoA + 1-(9Z)-octadecenoyl-2-nonadecanoyl-sn-glycero-3-phosphate [generic compartment 1]. Genes: Lpcat2 or Agpat3 or Agpat5
- CoA + 1-(9Z)-octadecenoyl-2-(11Z)-octadecenoyl-sn-glycero-3-phosphate <=> (11Z)-octadecenoyl-CoA + 1-(9Z-octadecenoyl)-sn-glycero-3-phosphate [generic compartment 1]. Genes: Agpat1 or Agpat2
- CoA + 1-(9Z)-octadecenoyl-2-(6Z)-octadecenoyl-sn-glycero-3-phosphate <=> (6Z)-octadecenoyl-CoA + 1-(9Z-octadecenoyl)-sn-glycero-3-phosphate [generic compartment 1]. Genes: Agpat1
- (9Z)-octadecenoyl-CoA + 1'-[1,2-diacyl-sn-glycero-3-phospho],3'-[1-acyl-sn-glycero-3-phospho]-glycerol <=> CoA + 1'-[1,2-diacyl-sn-glycero-3-phospho],3'-[1-acyl,2-(9Z)-octadecenoyl-sn-glycero-3-phospho]-glycerol [generic compartment 1]. Genes: Lclat1
- (9Z)-octadecenoyl-CoA + 1',3'-bis-[1-acyl-sn-glycero-3-phospho]-glycerol <=> CoA + 1'-[1-acyl-2-(9Z)-octadecenoyl-sn-glycero-3-phospho],3'-[1-acyl,2-hydroxy-sn-glycero-3-phospho]-glycerol [generic compartment 1]. Genes: Lclat1
- (9Z)-octadecenoyl-CoA + 1-acyl-sn-glycero-3-phospho-(1'-sn-glycerol) <=> CoA + 1-acyl-2-(9Z-octadecenoyl)-sn-glycero-3-phospho-(1'-sn-glycerol) [generic compartment 1]. Genes: Lclat1
- (9Z)-octadecenoyl-CoA + a 1-acyl-sn-glycero-3-phospho-(1D-myo-inositol) <=> CoA + a 1-acyl-2-(9Z-octadecenoyl)-sn-glycero-3-phospho-(1D-myo-inositol) [generic compartment 1]. Genes: Lclat1
- (9Z)-octadecenoyl-CoA + a 1-O-(1Z-alkenyl)-sn-glycero-3-phosphocholine <=> CoA + 1-O-(1Z)-alkenyl-2-(9Z)-octadecenoyl-sn-glycero-3-phosphocholine [generic compartment 1]. Genes: Mboat2
- (9Z)-octadecenoyl-CoA + a 1-O-(1Z-alkenyl)-sn-glycero-3-phosphoethanolamine <=> CoA + 1-O-(1Z)-alkenyl-2-(9Z)-octadecenoyl-sn-glycero-3-phosphoethanolamine [generic compartment 1]. Genes: Lpcat4 or Mboat1 or Mboat2
- (5Z,8Z,11Z,14Z)-eicosatetraenoyl-CoA + a 1-O-(1Z-alkenyl)-sn-glycero-3-phosphoethanolamine <=> CoA + 1-O-(1Z)-alkenyl-2-(5Z,8Z,11Z,14Z)-eicosatetraenoyl-sn-glycero-3-phosphoethanolamine [generic compartment 1]. Genes: Lpcat4 or Lpcat3
- dodecanoyl-CoA + 1-hexadecanoyl-sn-glycero-3-phospho-(1D-myo-inositol) <=> CoA + 1-hexadecanoyl-2-dodecanoyl-sn-glycero-3-phospho-(1D-myo-inositol) [generic compartment 1]. Genes: Lclat1
- (9Z)-octadecenoyl-CoA + 1-tetradecanoyl-sn-glycero-3-phospho-(1'-sn-glycerol) <=> CoA + 1-tetradecanoyl-2-(9Z-octadecenoyl)-sn-glycero-3-phospho-(1'-sn-glycerol) [generic compartment 1]. Genes: Lclat1
- (9Z)-octadecenoyl-CoA + 1-octadecanoyl-sn-glycero-3-phospho-(1'-sn-glycerol) <=> CoA + 1-octadecanoyl-2-(9Z-octadecenoyl)-sn-glycero-3-phospho-(1'-sn-glycerol) [generic compartment 1]. Genes: Lclat1 or Lpcat4
- (9Z)-octadecenoyl-CoA + 1-(9Z-octadecenoyl)-sn-glycero-3-phospho-(1'-sn-glycerol) <=> CoA + 1,2-di-(9Z-octadecenoyl)-sn-glycero-3-phospho-(1'-sn-glycerol) [generic compartment 1]. Genes: Lclat1 or Lpgat1
- hexadecanoyl-CoA + 1-tetradecanoyl-sn-glycero-3-phosphocholine <=> CoA + 1-tetradecanoyl-2-hexadecanoyl-sn-glycero-3-phosphocholine [generic compartment 1]. Genes: Lpcat1 or Lpcat3
- CoA + 1'-[1,2-diacyl-sn-glycero-3-phospho],3'-[1-acyl,2-(9Z,12Z)-octadecadienoyl-sn-glycero-3-phospho]-glycerol <=> 1'-[1,2-diacyl-sn-glycero-3-phospho],3'-[1-acyl-sn-glycero-3-phospho]-glycerol + (9Z,12Z)-octadecadienoyl-CoA [generic compartment 1]. Genes: Lclat1
- dodecanoyl-CoA + 1'-[1,2-diacyl-sn-glycero-3-phospho],3'-[1-acyl-sn-glycero-3-phospho]-glycerol <=> CoA + 1'-[1,2-diacyl-sn-glycero-3-phospho],3'-[1-acyl,2-dodecanoyl-sn-glycero-3-phospho]-glycerol [generic compartment 1]. Genes: Lclat1
- dodecanoyl-CoA + 1',3'-bis-[1-acyl-sn-glycero-3-phospho]-glycerol <=> CoA + 1'-[1-acyl-2-dodecanoyl-sn-glycero-3-phospho],3'-[1-acyl,2-hydroxy-sn-glycero-3-phospho]-glycerol [generic compartment 1]. Genes: Lclat1
- CoA + 1'-[1-acyl-2-(9Z,12Z)-octadecadienoyl-sn-glycero-3-phospho],3'-[1-acyl,2-hydroxy-sn-glycero-3-phospho]-glycerol <=> 1',3'-bis-[1-acyl-sn-glycero-3-phospho]-glycerol + (9Z,12Z)-octadecadienoyl-CoA [generic compartment 1]. Genes: Lclat1
- hexadecanoyl-CoA + 1',3'-bis-[1-acyl-sn-glycero-3-phospho]-glycerol <=> CoA + 1'-[1-acyl-2-hexadecanoyl-sn-glycero-3-phospho],3'-[1-acyl,2-hydroxy-sn-glycero-3-phospho]-glycerol [generic compartment 1]. Genes: Lclat1
- octadecanoyl-CoA + 1',3'-bis-[1-acyl-sn-glycero-3-phospho]-glycerol <=> CoA + 1'-[1-acyl-2-octadecanoyl-sn-glycero-3-phospho],3'-[1-acyl,2-hydroxy-sn-glycero-3-phospho]-glycerol [generic compartment 1]. Genes: Lclat1
- acetyl-CoA + 1-O-octadecyl-sn-glycero-3-phosphocholine <=> CoA + 1-O-octadecyl-2-acetyl-sn-glycero-3-phosphocholine [generic compartment 1]. Genes: Lpcat2
- acetyl-CoA + 1-hexadecanoyl-sn-glycero-3-phosphocholine <=> CoA + 1-hexadecanoyl-2-acetyl-sn-glycero-3-phosphocholine [generic compartment 1]. Genes: Lpcat1 or Lpcat2
- acetyl-CoA + 1-octadecanoyl-sn-glycero-3-phosphocholine <=> CoA + 1-octadecanoyl-2-acetyl-sn-glycero-3-phosphocholine [generic compartment 1]. Genes: Lpcat2
- acetyl-CoA + a 1-O-(1Z-alkenyl)-sn-glycero-3-phosphocholine <=> CoA + 1-O-(1Z)-alkenyl-2-acetyl-sn-glycero-3-phosphocholine [generic compartment 1]. Genes: Lpcat2
- acetyl-CoA + 1-O-hexadecyl-sn-glycero-3-phosphocholine <=> CoA + 1-O-hexadecyl-2-acetyl-sn-glycero-3-phosphocholine [generic compartment 1]. Genes: Lpcat1 or Lpcat2
- (9Z)-octadecenoyl-CoA + a 1-acyl-sn-glycero-3-phosphoethanolamine <=> CoA + 1-acyl-2-(9Z)-octadecenoyl-sn-glycero-3-phosphoethanolamine [generic compartment 1]. Genes: Lpcat4
- (5Z,8Z,11Z,14Z)-eicosatetraenoyl-CoA + 1-O-octadecyl-sn-glycero-3-phosphocholine <=> CoA + 1-O-octadecyl-2-(5Z,8Z,11Z,14Z)-eicosatetraenoyl-sn-glycero-3-phosphocholine [generic compartment 1]. Genes: Lpcat2
- hexadecanoyl-CoA + a 1-O-(1Z-alkenyl)-sn-glycero-3-phosphoethanolamine <=> CoA + 1-O-(1Z)-alkenyl-2-hexadecanoyl-sn-glycero-3-phosphoethanolamine [generic compartment 1]. Genes: Lpcat4
- octadecanoyl-CoA + a 1-O-(1Z-alkenyl)-sn-glycero-3-phosphoethanolamine <=> CoA + 1-O-(1Z)-alkenyl-2-octadecanoyl-sn-glycero-3-phosphoethanolamine [generic compartment 1]. Genes: Lpcat4
- octanoyl-CoA + a 1-O-(1Z-alkenyl)-sn-glycero-3-phosphoethanolamine <=> CoA + 1-O-(1Z)-alkenyl-2-octanoyl-sn-glycero-3-phosphoethanolamine [generic compartment 1]. Genes: Lpcat4
- hexadecanoyl-CoA + a 1-acyl-sn-glycero-3-phosphoethanolamine <=> CoA + 1-acyl-2-hexadecanoyl-sn-glycero-3-phosphoethanolamine [generic compartment 1]. Genes: Lpcat4
- octadecanoyl-CoA + a 1-acyl-sn-glycero-3-phosphoethanolamine <=> CoA + 1-acyl-2-octadecanoyl-sn-glycero-3-phosphoethanolamine [generic compartment 1]. Genes: Lpcat4
- octanoyl-CoA + a 1-acyl-sn-glycero-3-phosphoethanolamine <=> CoA + 1-acyl-2-octanoyl-sn-glycero-3-phosphoethanolamine [generic compartment 1]. Genes: Lpcat4
- (5Z,8Z,11Z,14Z)-eicosatetraenoyl-CoA + 1-octadecanoyl-sn-glycero-3-phospho-(1'-sn-glycerol) <=> CoA + 1-octadecanoyl-2-(5Z,8Z,11Z,14Z-eicosatetraenoyl)-sn-glycero-3-phospho-(1'-sn-glycerol) [generic compartment 1]. Genes: Lpcat4
- (9Z)-octadecenoyl-CoA + 1-O-hexadecyl-sn-glycero-3-phosphocholine <=> CoA + 1-O-hexadecyl-2-(9Z)-octadecenoyl-sn-glycero-3-phosphocholine [generic compartment 1]. Genes: Lpcat4
- (5Z,8Z,11Z,14Z)-eicosatetraenoyl-CoA + 1-O-hexadecyl-sn-glycero-3-phosphocholine <=> CoA + 1-O-hexadecyl-2-(5Z,8Z,11Z,14Z)-eicosatetraenoyl-sn-glycero-3-phosphocholine [generic compartment 1]. Genes: Lpcat4
- hexadecanoyl-CoA + a 1-acyl-sn-glycero-3-phosphocholine <=> CoA + 1-acyl-2-hexadecanoyl-sn-glycero-3-phosphocholine [generic compartment 1]. Genes: Lpcat1 or Lpcat4
- hexadecanoyl-CoA + 1-acyl-sn-glycero-3-phospho-(1'-sn-glycerol) <=> CoA + 1-acyl-2-hexadecanoyl-sn-glycero-3-phospho-(1'-sn-glycerol) [generic compartment 1]. Genes: Lpcat1
- hexadecanoyl-CoA + 1-O-hexadecyl-sn-glycero-3-phosphocholine <=> CoA + 1-O-hexadecyl-2-hexadecanoyl-sn-glycero-3-phosphocholine [generic compartment 1]. Genes: Lpcat1
- hexadecanoyl-CoA + a 1-O-(1Z-alkenyl)-sn-glycero-3-phosphocholine <=> CoA + 1-O-(1Z)-alkenyl-2-hexadecanoyl-sn-glycero-3-phosphocholine [generic compartment 1]. Genes: Lpcat1
- hexadecanoyl-CoA + 1-O-octadecyl-sn-glycero-3-phosphocholine <=> CoA + 1-O-octadecyl-2-hexadecanoyl-sn-glycero-3-phosphocholine [generic compartment 1]. Genes: Lpcat1
- hexadecanoyl-CoA + 1-eicosanoyl-sn-glycero-3-phosphocholine <=> CoA + 1-eicosanoyl-2-hexadecanoyl-sn-glycero-3-phosphocholine [generic compartment 1]. Genes: Lpcat1

Group: reactions without an EC number (part 1 of 10)
